Organism: Flagellimonas oceani. Proteins placed by automatic annotation (unreviewed entries).

Sub-pathway: L-histidine from 5-phospho-alpha-D-ribose 1-diphosphate
Step 1 of 9: ATP phosphoribosyltransferase (EC 2.4.2.17). Genes: hisG (GVT53_07385, A0A6G7J1S0)
  1-(5-phospho-beta-D-ribosyl)-ATP + diphosphate = 5-phospho-alpha-D-ribose 1-diphosphate + ATP [RHEA:18473]
Step 3 of 9: phosphoribosyl-AMP cyclohydrolase (EC 3.5.4.19); phosphoribosyl-ATP diphosphatase (EC 3.6.1.31). Genes: hisI (GVT53_07430, A0A6G7J0X5)
  1-(5-phospho-beta-D-ribosyl)-5'-AMP + H2O = 1-(5-phospho-beta-D-ribosyl)-5-[(5-phospho-beta-D-ribosylamino)methylideneamino]imidazole-4-carboxamide [RHEA:20049]
  1-(5-phospho-beta-D-ribosyl)-ATP + H2O = 1-(5-phospho-beta-D-ribosyl)-5'-AMP + diphosphate + H(+) [RHEA:22828]
Step 4 of 9: 1-(5-phosphoribosyl)-5-[(5-phosphoribosylamino)methylideneamino]imidazole-4-carboxamide isomerase (EC 5.3.1.16). Genes: hisA (GVT53_07410, A0A6G7J1K9)
  1-(5-phospho-beta-D-ribosyl)-5-[(5-phospho-beta-D-ribosylamino)methylideneamino]imidazole-4-carboxamide = 5-[(5-phospho-1-deoxy-D-ribulos-1-ylimino)methylamino]-1-(5-phospho-beta-D-ribosyl)imidazole-4-carboxamide [RHEA:15469]
Step 5 of 9: imidazole glycerol-phosphate synthase (EC 4.3.2.10). Genes: hisF (GVT53_07425, A0A6G7J228)
  5-[(5-phospho-1-deoxy-D-ribulos-1-ylimino)methylamino]-1-(5-phospho-beta-D-ribosyl)imidazole-4-carboxamide + L-glutamine = D-erythro-1-(imidazol-4-yl)glycerol 3-phosphate + 5-amino-1-(5-phospho-beta-D-ribosyl)imidazole-4-carboxamide + L-glutamate + H(+) [RHEA:24793]
Step 5 of 9: imidazole glycerol-phosphate synthase (EC 4.3.2.10); glutaminase (EC 3.5.1.2). Genes: hisH (GVT53_07405, A0A6G7J1L9)
  5-[(5-phospho-1-deoxy-D-ribulos-1-ylimino)methylamino]-1-(5-phospho-beta-D-ribosyl)imidazole-4-carboxamide + L-glutamine = D-erythro-1-(imidazol-4-yl)glycerol 3-phosphate + 5-amino-1-(5-phospho-beta-D-ribosyl)imidazole-4-carboxamide + L-glutamate + H(+) [RHEA:24793]
  L-glutamine + H2O = L-glutamate + NH4(+) [RHEA:15889]
Step 6 of 9: imidazoleglycerol-phosphate dehydratase (EC 4.2.1.19); histidinol-phosphatase (EC 3.1.3.15). Genes: hisB (GVT53_07400, A0A6G7J1Y9)
  D-erythro-1-(imidazol-4-yl)glycerol 3-phosphate = 3-(imidazol-4-yl)-2-oxopropyl phosphate + H2O [RHEA:11040]
  L-histidinol phosphate + H2O = L-histidinol + phosphate [RHEA:14465]
Step 7 of 9: histidinol-phosphate transaminase (EC 2.6.1.9). Genes: hisC (GVT53_07395, A0A6G7J153)
  L-histidinol phosphate + 2-oxoglutarate = 3-(imidazol-4-yl)-2-oxopropyl phosphate + L-glutamate [RHEA:23744]
Step 9 of 9: histidinol dehydrogenase (EC 1.1.1.23). Genes: hisD (GVT53_07390, A0A6G7J127)
  L-histidinol + 2 NAD(+) + H2O = L-histidine + 2 NADH + 3 H(+) [RHEA:20641]

Pathway: L-histidine biosynthesis (amino-acid biosynthesis) in Flagellimonas oceani.
